Organism: Zea mays
Source: CornCyc table of 20230103 (computationally predicted pathway/genome database)

Reactions in order:
1. S-methyl-5'-thioadenosine + H2O => 5-(methylsulfanyl)-D-ribose + adenine (EC 3.2.2.9, 3.2.2.16)
   enzyme: 5'-methylthioadenosine nucleosidase, encoded by Zm00001eb036610, Zm00001eb119280, Zm00001eb175180, Zm00001eb379090
2. ATP + 5-(methylsulfanyl)-D-ribose => H+ + ADP + S-methyl-5-thio-α-D-ribose 1-phosphate (EC 2.7.1.100)
   enzyme: MTR kinase, encoded by Zm00001eb433310

Genes (5): Zm00001eb036610, Zm00001eb119280, Zm00001eb175180, Zm00001eb379090, Zm00001eb433310

Pathway name: S-methyl-5'-thioadenosine degradation I

Identifier: PWY-6754
Pathway class: S-methyl-5'-thioadenosine Degradation
Part of: L-methionine salvage cycle I (bacteria and plants); L-methionine salvage cycle II (plants)
Linked pathways: S-methyl-5'-thioadenosine -> spermine biosynthesis -> spermidine biosynthesis I
Evidence in the reference record: experimental
References: PMID 15557090

Summary (from the reference record of this pathway):
General Background S-methyl-5'-thioadenosine (MTA) is a side product in the biosynthesis of several important compounds. An important case is polyamine synthesis, where L-methionine is consumed through the utilization of S-adenosyl-L-methionine (SAM) in a reaction that releases MTA (see the pathway superpathway of polyamine biosynthesis II). MTA is a strong inhibitor of polyamine biosynthesis and transmethylation reactions, and its concentration needs to be tightly regulated. Another example is found in the pathogen Pseudomonas aeruginosa, where MTA is a by product in the synthesis of the autoinducer compounds PAI-1 and PAI-2 (see autoinducer AI-1 biosynthesis). To ensure that the pathways that produce MTA as a byproduct are not blocked, the organism must remove this compound. The most common way of achieving it is through the methionine salvage pathway, in which MTA is recycled through a series of reactions back to AMP and L-methionine. While the methionine salvage pathway is widely conserved, its initial steps, converting MTA to S-methyl-5-thio-α-D-ribose 1-phosphate, differ among microorganisms and plants (such as the bacteria Klebsiella pneumoniae [PMID 8694776] and Bacillus subtilis [PMID 12022921]), protozoans (such as Giardia intestinalis and Plasmodium falciparum [PMID 2854458]) and mammalian cells. The different routes employed by these organisms are described in the different pathways under S-methyl-5'-thioadenosine Degradation. About This Pathway This pathway is found mostly in bacteria and plants. In it MTA is degraded to S-methyl-5-thio-α-D-ribose 1-phosphate (MTRP) in two steps; MTA is initially cleaved to adenine and S-methyl-5-thio-D-ribose (MTR) by 5'-methylthioadenosine nucleosidase, followed by phosphorylation of MTR to MTRP by 5'-methylthioribose kinase.
